MapMan bin: Solute transport > carrier-mediated transport > DMT superfamily > NST-TPT group > nucleotide sugar transporter (CSTLP)
Species: Malus domestica
Database: MapMan bin assignment (PLAZA 5.0)
Identifier: 24.2.1.1.7
Parent bin: Solute transport > carrier-mediated transport > DMT superfamily > NST-TPT group

Genes assigned to this bin (5):
MD14G1120800 MD06G1101100 MD05G1140500 MD05G1141000 MD11G1242300
